# External stimuli response > pathogen > effector-triggered immunity (ETI) network > EDS1-PAD4/SAG101 signalling heterodimers

Organism: Actinidia chinensis
Source: MapMan bin assignment (PLAZA 5.0)

External stimuli response > pathogen > effector-triggered immunity (ETI) network > EDS1-PAD4/SAG101 signalling heterodimers > component EDS1 (4):
Actinidia04953 Actinidia06582 Actinidia20039 Actinidia37691

External stimuli response > pathogen > effector-triggered immunity (ETI) network > EDS1-PAD4/SAG101 signalling heterodimers > component PAD4 (2):
Actinidia06582, Actinidia20039

External stimuli response > pathogen > effector-triggered immunity (ETI) network > EDS1-PAD4/SAG101 signalling heterodimers > component SAG101 (2):
Actinidia11365, Actinidia36063

Identifier: 26.9.2.4
Parent bin: External stimuli response > pathogen > effector-triggered immunity (ETI) network
Child terms with annotated genes: External stimuli response > pathogen > effector-triggered immunity (ETI) network > EDS1-PAD4/SAG101 signalling heterodimers > component EDS1 (4); External stimuli response > pathogen > effector-triggered immunity (ETI) network > EDS1-PAD4/SAG101 signalling heterodimers > component PAD4 (2); External stimuli response > pathogen > effector-triggered immunity (ETI) network > EDS1-PAD4/SAG101 signalling heterodimers > component SAG101 (2)
